Proline degradation in Providencia stuartii MRSN 2154

Genome GCF_000259175.1 (Gammaproteobacteria); 2 of 2 orthologous groups present.

- AdhE, Succinate-semialdehyde dehydrogenase (COG1012; EC 1.2.1.16): S70_RS00630 (WP_014656066.1, 886 aa), S70_RS04075 (WP_004922117.1, 503 aa), S70_RS06280 (WP_004927363.1, 488 aa), S70_RS07310 (WP_014656832.1, 482 aa), S70_RS07450 (WP_004926533.1, 497 aa), S70_RS09145 (WP_014657029.1, 686 aa), S70_RS18090 (WP_014658087.1, 492 aa), S70_RS18585 (WP_014658162.1, 489 aa), S70_RS19670 (WP_014658282.1, 494 aa), S70_RS22130 (WP_004927350.1, 488 aa)
  (1) succinate semialdehyde + NADP(+) + H2O = succinate + NADPH + 2 H(+). (2) succinate semialdehyde + NAD(+) + H2O = succinate + NADH + 2 H(+)
- PutA, Proline dehydrogenase (COG0506; EC 1.5.5.2): S70_RS17525 (WP_014658022.1, 1327 aa)
  L-proline + a quinone = (S)-1-pyrroline-5-carboxylate + a quinol + H(+)
